One subsystem of EMBL GEMs Paenirhodobacter enshiensis DW2 9, a genome-scale metabolic model of Paenirhodobacter enshiensis DW2 9: 3 reactions and 5 genes.
The model file names no subsystems; reactions are grouped by the subsystem or pathway that their identifiers have in BiGG, VMH, KEGG or MetaCyc, so a group may be only a fragment of its pathway.

1. Choline dehydrogenase, EC 1.1.1.1
   Choline + NAD+ → Betaine aldehyde + H+ + NADH  (cytosol)
   Genes: WP_036634911.1

2. D amino acid oxidase, EC 1.4.3.3
   D-Alanine + H2O + O2 → Hydrogen peroxide + Ammonium + Pyruvate  (cytosol)
   Genes: WP_036636947.1

3. G glutamyltransferase, EC 2.3.2.2
   L-Alanine + Reduced glutathione → Cys-Gly + 5 L Glutamyl L alanine  (cytosol)
   Genes: WP_036638939.1 or (WP_036636953.1 and WP_051909757.1)

Subsystem: Other Amino Acid Metabolism